A KEGG organism pathway
Organism: Diaphorobacter sp. HDW4A (Prokaryotes > Bacteria > Betaproteobacteria > Diaphorobacter)
Projected from a reference pathway through KEGG orthologs, so not all of it need apply to this organism.

## Reaction sequence 1
(1) Uracil <=> 5,6-Dihydrouracil. 5,6-Dihydrouracil + NAD+ <=> Uracil + NADH + H+ (R00977, EC 1.3.1.1). Catalysed by dihydropyrimidine dehydrogenase (NAD+) subunit PreT: G7047_29230; dihydropyrimidine dehydrogenase (NAD+) subunit PreA: preA (G7047_29225).
(2) 5,6-Dihydrouracil <=> 3-Ureidopropionate. 5,6-Dihydrouracil + H2O <=> 3-Ureidopropionate (R02269, EC 3.5.2.2). Catalysed by dihydropyrimidinase: hydA (G7047_29215).
(3) 3-Ureidopropionate => beta-Alanine. 3-Ureidopropionate + H2O <=> beta-Alanine + CO2 + Ammonia (R00905, EC 3.5.1.6). Catalysed by beta-ureidopropionase / N-carbamoyl-L-amino-acid hydrolase: G7047_29210, uraD (G7047_01845), G7047_06020.
(4) New starting compound: Thymine <=> (R)-5,6-Dihydrothymine. (R)-5,6-Dihydrothymine + NAD+ <=> Thymine + NADH + H+ (R11026, EC 1.3.1.1). Catalysed by dihydropyrimidine dehydrogenase (NAD+) subunit PreT: G7047_29230; dihydropyrimidine dehydrogenase (NAD+) subunit PreA: preA.
(5) (R)-5,6-Dihydrothymine <=> (R)-3-Ureidoisobutyrate. (R)-5,6-Dihydrothymine + H2O <=> (R)-3-Ureidoisobutyrate (R03055, EC 3.5.2.2). Catalysed by dihydropyrimidinase: hydA.
(6) (R)-3-Ureidoisobutyrate => (R)-3-Amino-2-methylpropanoate. (R)-3-Ureidoisobutyrate + H2O <=> (R)-3-Amino-2-methylpropanoate + CO2 + Ammonia (R04666, EC 3.5.1.6). Catalysed by beta-ureidopropionase / N-carbamoyl-L-amino-acid hydrolase: G7047_29210, uraD, G7047_06020.

## Reaction sequence 2
(1) UDP => dUDP. dUDP + Thioredoxin disulfide + H2O <=> Thioredoxin + UDP (R02018, EC 1.17.4.1). Catalysed by ribonucleoside-diphosphate reductase alpha chain: G7047_20310, G7047_28155; ribonucleoside-diphosphate reductase beta chain: G7047_28150.
(2) dUDP <=> dUTP. ATP + dUDP <=> ADP + dUTP (R02331, EC 2.7.4.6). Catalysed by nucleoside-diphosphate kinase: ndk (G7047_02120).
(3) dUTP => dUMP. dUTP + H2O <=> dUMP + Diphosphate (R02100, EC 3.6.1.23). Catalysed by dUTP diphosphatase: dut (G7047_16190).
(4) dUMP => dTMP. dUMP + 5,10-Methylenetetrahydrofolate <=> Dihydrofolate + dTMP (R02101, EC 2.1.1.45). Catalysed by thymidylate synthase: G7047_02990.
(5) dTMP => dTDP. ATP + dTMP <=> ADP + dTDP (R02094, EC 2.7.4.9). Catalysed by dTMP kinase: G7047_07185.
(6) dTDP <=> dTTP. ATP + dTDP <=> ADP + dTTP (R02093, EC 2.7.4.6). Catalysed by nucleoside-diphosphate kinase: ndk.

## Reaction sequence 3
(1) UMP <=> UDP. ATP + UMP <=> ADP + UDP (R00158, EC 2.7.4.22). Catalysed by uridylate kinase: G7047_12735.
(2) UDP <=> UTP. ATP + UDP <=> ADP + UTP (R00156, EC 2.7.4.6). Catalysed by nucleoside-diphosphate kinase: ndk.
(3) UTP => CTP. ATP + UTP + Ammonia <=> ADP + Orthophosphate + CTP (R00571, EC 6.3.4.2). Catalysed by CTP synthase: G7047_16205. Alternatively: ATP + UTP + L-Glutamine + H2O <=> ADP + Orthophosphate + CTP + L-Glutamate (R00573, EC 6.3.4.2). Catalysed by CTP synthase: G7047_16205.
(4) CTP <=> CDP. ATP + CDP <=> ADP + CTP (R00570, EC 2.7.4.6). Catalysed by nucleoside-diphosphate kinase: ndk.

## Reaction sequence 4
(1) ADP => dADP. dADP + Thioredoxin disulfide + H2O <=> Thioredoxin + ADP (R02017, EC 1.17.4.1). Catalysed by ribonucleoside-diphosphate reductase alpha chain: G7047_20310, G7047_28155; ribonucleoside-diphosphate reductase beta chain: G7047_28150.
(2) dADP => dATP. ATP + dADP <=> ADP + dATP (R01137, EC 2.7.4.6). Catalysed by nucleoside-diphosphate kinase: ndk.
(3) New starting compound: GDP => dGDP. dGDP + Thioredoxin disulfide + H2O <=> GDP + Thioredoxin (R02019, EC 1.17.4.1). Catalysed by ribonucleoside-diphosphate reductase alpha chain: G7047_20310, G7047_28155; ribonucleoside-diphosphate reductase beta chain: G7047_28150.
(4) dGDP => dGTP. ATP + dGDP <=> ADP + dGTP (R01857, EC 2.7.4.6). Catalysed by nucleoside-diphosphate kinase: ndk.
(5) New starting compound: CDP => dCDP. dCDP + Thioredoxin disulfide + H2O <=> Thioredoxin + CDP (R02024, EC 1.17.4.1). Catalysed by ribonucleoside-diphosphate reductase alpha chain: G7047_20310, G7047_28155; ribonucleoside-diphosphate reductase beta chain: G7047_28150.
(6) dCDP <=> dCTP. ATP + dCDP <=> ADP + dCTP (R02326, EC 2.7.4.6). Catalysed by nucleoside-diphosphate kinase: ndk.
(7) New starting compound: UDP => dUDP. Reaction R02018 (G7047_20310, G7047_28155, G7047_28150), as in step 1 of reaction sequence 2.
(8) dUDP <=> dUTP. Reaction R02331 (ndk), as in step 2 of reaction sequence 2.

## Reaction sequence 5
(1) L-Glutamine => Carbamoyl phosphate. 2 ATP + L-Glutamine + HCO3- + H2O <=> 2 ADP + Orthophosphate + L-Glutamate + Carbamoyl phosphate (R00575, EC 6.3.5.5). Catalysed by carbamoyl-phosphate synthase large subunit: carB (G7047_13015); carbamoyl-phosphate synthase small subunit: carA (G7047_13020).
(2) Carbamoyl phosphate => N-Carbamoyl-L-aspartate. Carbamoyl phosphate + L-Aspartate <=> Orthophosphate + N-Carbamoyl-L-aspartate (R01397, EC 2.1.3.2). Catalysed by aspartate carbamoyltransferase catalytic subunit: G7047_28430.
(3) N-Carbamoyl-L-aspartate <=> (S)-Dihydroorotate. (S)-Dihydroorotate + H2O <=> N-Carbamoyl-L-aspartate (R01993, EC 3.5.2.3). Catalysed by dihydroorotase: pyrC (G7047_27625), G7047_28435.
(4) (S)-Dihydroorotate <=> Orotate. (S)-Dihydroorotate + Quinone <=> Orotate + Hydroquinone (R01868, EC 1.3.5.2). Catalysed by dihydroorotate dehydrogenase: G7047_10440.
(5) Orotate + 5-Phospho-alpha-D-ribose 1-diphosphate <=> Orotidine 5'-phosphate. Orotidine 5'-phosphate + Diphosphate <=> Orotate + 5-Phospho-alpha-D-ribose 1-diphosphate (R01870, EC 2.4.2.10). Catalysed by orotate phosphoribosyltransferase: pyrE (G7047_21790).
(6) Orotidine 5'-phosphate => UMP. Orotidine 5'-phosphate <=> UMP + CO2 (R00965, EC 4.1.1.23). Catalysed by orotidine-5'-phosphate decarboxylase: pyrF (G7047_25810).

## Further reactions
- 3-Oxopropanoate => 3-Hydroxypropanoate. 3-Hydroxypropanoate + NADP+ <=> 3-Oxopropanoate + NADPH + H+ (R09289, EC 1.1.1.-). Catalysed by 3-hydroxypropanoate dehydrogenase: G7047_08860.
- Uracil => UMP. UMP + Diphosphate <=> Uracil + 5-Phospho-alpha-D-ribose 1-diphosphate (R00966, EC 2.4.2.9). Catalysed by uracil phosphoribosyltransferase: upp (G7047_07735); pyrimidine operon attenuation protein / uracil phosphoribosyltransferase: pyrR (G7047_28425).
- UMP => Uridine. UMP + H2O <=> Uridine + Orthophosphate (R00963, EC 3.1.3.5). Catalysed by 5'-nucleotidase: G7047_18510; 5'/3'-nucleotidase: surE (G7047_02090); 5'-nucleotidase / UDP-sugar diphosphatase: G7047_18380.
- Uridine <=> Uracil. Uridine + Orthophosphate <=> Uracil + alpha-D-Ribose 1-phosphate (R01876, EC 2.4.2.2). Catalysed by purine/pyrimidine-nucleoside phosphorylase: G7047_14085.
- dUMP => dUDP. ATP + dUMP <=> ADP + dUDP (R02098, EC 2.7.4.9). Catalysed by dTMP kinase: G7047_07185.
- dUMP => Deoxyuridine. dUMP + H2O <=> Deoxyuridine + Orthophosphate (R02102, EC 3.1.3.5). Catalysed by 5'-nucleotidase: G7047_18510; 5'/3'-nucleotidase: surE; 5'-nucleotidase / UDP-sugar diphosphatase: G7047_18380.
- dTMP => Thymidine. dTMP + H2O <=> Thymidine + Orthophosphate (R01569, EC 3.1.3.5). Catalysed by 5'-nucleotidase: G7047_18510; 5'/3'-nucleotidase: surE; 5'-nucleotidase / UDP-sugar diphosphatase: G7047_18380.
- Thymidine <=> Thymine + 2-Deoxy-D-ribose 1-phosphate. Thymidine + Orthophosphate <=> Thymine + 2-Deoxy-D-ribose 1-phosphate (R01570, EC 2.4.2.2). Catalysed by purine/pyrimidine-nucleoside phosphorylase: G7047_14085.
- dTTP => dTMP. dTTP + H2O <=> dTMP + Diphosphate (R11323, EC 3.6.1.-). Catalysed by nucleoside triphosphate pyrophosphatase: G7047_07790.
- UTP => UMP. UTP + H2O <=> UMP + Diphosphate (R00662, EC 3.6.1.-). Catalysed by nucleoside triphosphate pyrophosphatase: G7047_07790; UTP pyrophosphatase: G7047_03135.
- UTP => dUTP. UTP + Formate <=> dUTP + CO2 + H2O (R11635, EC 1.1.98.6). Catalysed by ribonucleoside-triphosphate reductase (formate): G7047_06830.
- CTP => CMP. CTP + H2O <=> CMP + Diphosphate (R00515, EC 3.6.1.-). Catalysed by nucleoside triphosphate pyrophosphatase: G7047_07790.
- Cytosine => Uracil. Cytosine + H2O <=> Uracil + Ammonia (R00974, EC 3.5.4.1). Catalysed by cytosine/creatinine deaminase: G7047_22405.
- Cytosine <=> Cytidine. Cytidine + Orthophosphate <=> Cytosine + alpha-D-Ribose 1-phosphate (R02296, EC 2.4.2.2). Catalysed by purine/pyrimidine-nucleoside phosphorylase: G7047_14085.
- CMP => Cytidine. CMP + H2O <=> Cytidine + Orthophosphate (R00511, EC 3.1.3.5). Catalysed by 5'-nucleotidase: G7047_18510; 5'/3'-nucleotidase: surE; 5'-nucleotidase / UDP-sugar diphosphatase: G7047_18380.
- dCMP => Deoxycytidine. dCMP + H2O <=> Deoxycytidine + Orthophosphate (R01664, EC 3.1.3.5). Catalysed by 5'-nucleotidase: G7047_18510; 5'/3'-nucleotidase: surE; 5'-nucleotidase / UDP-sugar diphosphatase: G7047_18380.
- 2'-Deoxy-5-hydroxymethylcytidine-5'-diphosphate => 2'-Deoxy-5-hydroxymethylcytidine-5'-triphosphate. 2'-Deoxy-5-hydroxymethylcytidine-5'-diphosphate + ATP <=> 2'-Deoxy-5-hydroxymethylcytidine-5'-triphosphate + ADP (R00139, EC 2.7.4.6). Catalysed by nucleoside-diphosphate kinase: ndk.
- dCTP => dUTP. dCTP + H2O <=> dUTP + Ammonia (R02325, EC 3.5.4.13). Catalysed by dCTP deaminase: G7047_01890.
- CTP => dCTP. CTP + Formate <=> dCTP + CO2 + H2O (R11636, EC 1.1.98.6). Catalysed by ribonucleoside-triphosphate reductase (formate): G7047_06830.
- 5-Methylcytosine => Thymine. 5-Methylcytosine + H2O <=> Thymine + Ammonia (R01411, EC 3.5.4.1). Catalysed by cytosine/creatinine deaminase: G7047_22405.
- 2',3'-Cyclic UMP => 3'-UMP. 2',3'-Cyclic UMP + H2O <=> 3'-UMP (R03538, EC 3.1.4.16). Catalysed by 2',3'-cyclic-nucleotide 2'-phosphodiesterase / 3'-nucleotidase: G7047_00155.
- 3'-UMP => Uridine. 3'-UMP + H2O <=> Uridine + Orthophosphate (R01877, EC 3.1.3.6). Catalysed by 2',3'-cyclic-nucleotide 2'-phosphodiesterase / 3'-nucleotidase: G7047_00155; 5'/3'-nucleotidase: surE.
- 2',3'-Cyclic CMP => 3'-CMP. 2',3'-Cyclic CMP + H2O <=> 3'-CMP (R03929, EC 3.1.4.16). Catalysed by 2',3'-cyclic-nucleotide 2'-phosphodiesterase / 3'-nucleotidase: G7047_00155.
- 3'-CMP => Cytidine. 3'-CMP + H2O <=> Cytidine + Orthophosphate (R02370, EC 3.1.3.6). Catalysed by 2',3'-cyclic-nucleotide 2'-phosphodiesterase / 3'-nucleotidase: G7047_00155; 5'/3'-nucleotidase: surE.

Name of this pathway: Pyrimidine metabolism - Diaphorobacter sp. HDW4A
KEGG pathway dih00240
Class: Metabolism > Nucleotide metabolism

## Modules complete in this genome
- Pyrimidine degradation, uracil => beta-alanine, thymine => 3-aminoisobutanoate (M00046)
- Pyrimidine ribonucleotide biosynthesis, UMP => UDP/UTP,CDP/CTP (M00052)
- Deoxyribonucleotide biosynthesis, ADP/GDP/CDP/UDP => dATP/dGTP/dCTP/dUTP (M00053)
- Pyrimidine deoxyribonucleotide biosynthesis, UDP => dTTP (M00938)
